Fatty acid biosynthesis - Pseudorhizobium banfieldiae
KEGG pathway rht00061
Organism: Pseudorhizobium banfieldiae (Prokaryotes > Bacteria > Alphaproteobacteria > Pseudorhizobium)
Derived from the reference map by orthology, which does not show that the pathway is active here.
Class: Metabolism > Lipid metabolism

## Fatty acid biosynthesis, elongation (module M00083, complete in this genome)
(1) Acetyl-[acyl-carrier protein] + Malonyl-[acyl-carrier protein] => Acetoacetyl-[acp]. Acetyl-[acyl-carrier protein] + Malonyl-[acyl-carrier protein] <=> Acetoacetyl-[acp] + CO2 + Acyl-carrier protein (R04355, EC 2.3.1.179, 2.3.1.41). Catalysed by 3-oxoacyl-[acyl-carrier-protein] synthase I: fabB (NT26_3966); 3-oxoacyl-[acyl-carrier-protein] synthase II: fabF (NT26_1131), fabF (NT26_1980), fabF (NT26_1981).
(2) Acetoacetyl-[acp] <=> (3R)-3-Hydroxybutanoyl-[acyl-carrier protein]. (3R)-3-Hydroxybutanoyl-[acyl-carrier protein] + NADP+ <=> Acetoacetyl-[acp] + NADPH + H+ (R04533, EC 1.1.1.100). Catalysed by 3-oxoacyl-[acyl-carrier protein] reductase: NT26_0346, NT26_0702, fabG (NT26_0715), NT26_0941, fabG (NT26_1129), NT26_2789, NT26_3071, NT26_4194.
(3) (3R)-3-Hydroxybutanoyl-[acyl-carrier protein] <=> But-2-enoyl-[acyl-carrier protein]. (3R)-3-Hydroxybutanoyl-[acyl-carrier protein] <=> But-2-enoyl-[acyl-carrier protein] + H2O (R04428, EC 4.2.1.59). Catalysed by 3-hydroxyacyl-[acyl-carrier protein] dehydratase / trans-2-decenoyl-[acyl-carrier protein] isomerase: fabA (NT26_3967); 3-hydroxyacyl-[acyl-carrier-protein] dehydratase: fabZ (NT26_1608), NT26_1982.
(4) But-2-enoyl-[acyl-carrier protein] <=> Butyryl-[acp]. Butyryl-[acp] + NAD+ <=> But-2-enoyl-[acyl-carrier protein] + NADH + H+ (R04429, EC 1.3.1.9). Catalysed by enoyl-[acyl-carrier protein] reductase I: fabI (NT26_0505), fabI (NT26_3965). Alternatively: Butyryl-[acp] + NADP+ <=> But-2-enoyl-[acyl-carrier protein] + NADPH + H+ (R04430, EC 1.3.1.10). Catalysed by enoyl-[acyl-carrier protein] reductase I: fabI.
(5) Butyryl-[acp] + Malonyl-[acyl-carrier protein] => 3-Oxohexanoyl-[acp]. Butyryl-[acp] + Malonyl-[acyl-carrier protein] <=> 3-Oxohexanoyl-[acp] + CO2 + Acyl-carrier protein (R04952, EC 2.3.1.179, 2.3.1.41). Catalysed by 3-oxoacyl-[acyl-carrier-protein] synthase I: fabB; 3-oxoacyl-[acyl-carrier-protein] synthase II: fabF.
(6) 3-Oxohexanoyl-[acp] <=> (3R)-3-Hydroxyhexanoyl-[acyl-carrier protein]. (3R)-3-Hydroxyhexanoyl-[acyl-carrier protein] + NADP+ <=> 3-Oxohexanoyl-[acp] + NADPH + H+ (R04953, EC 1.1.1.100). Catalysed by 3-oxoacyl-[acyl-carrier protein] reductase: NT26_0346, NT26_0702, fabG, NT26_0941, NT26_2789, NT26_3071, NT26_4194.
(7) (3R)-3-Hydroxyhexanoyl-[acyl-carrier protein] <=> trans-Hex-2-enoyl-[acp]. (3R)-3-Hydroxyhexanoyl-[acyl-carrier protein] <=> trans-Hex-2-enoyl-[acp] + H2O (R04954, EC 4.2.1.59). Catalysed by 3-hydroxyacyl-[acyl-carrier protein] dehydratase / trans-2-decenoyl-[acyl-carrier protein] isomerase: fabA; 3-hydroxyacyl-[acyl-carrier-protein] dehydratase: fabZ, NT26_1982.
(8) trans-Hex-2-enoyl-[acp] <=> Hexanoyl-[acp]. Hexanoyl-[acp] + NAD+ <=> trans-Hex-2-enoyl-[acp] + NADH + H+ (R04955, EC 1.3.1.9). Catalysed by enoyl-[acyl-carrier protein] reductase I: fabI. Alternatively: Hexanoyl-[acp] + NADP+ <=> trans-Hex-2-enoyl-[acp] + NADPH + H+ (R04956, EC 1.3.1.10). Catalysed by enoyl-[acyl-carrier protein] reductase I: fabI.
(9) Hexanoyl-[acp] + Malonyl-[acyl-carrier protein] => 3-Oxooctanoyl-[acp]. Hexanoyl-[acp] + Malonyl-[acyl-carrier protein] <=> 3-Oxooctanoyl-[acp] + CO2 + Acyl-carrier protein (R04957, EC 2.3.1.179, 2.3.1.41). Catalysed by 3-oxoacyl-[acyl-carrier-protein] synthase I: fabB; 3-oxoacyl-[acyl-carrier-protein] synthase II: fabF.
(10) 3-Oxooctanoyl-[acp] <=> (3R)-3-Hydroxyoctanoyl-[acyl-carrier protein]. (3R)-3-Hydroxyoctanoyl-[acyl-carrier protein] + NADP+ <=> 3-Oxooctanoyl-[acp] + NADPH + H+ (R04536, EC 1.1.1.100). Catalysed by 3-oxoacyl-[acyl-carrier protein] reductase: NT26_0346, NT26_0702, fabG, NT26_0941, NT26_2789, NT26_3071, NT26_4194.
(11) (3R)-3-Hydroxyoctanoyl-[acyl-carrier protein] <=> trans-Oct-2-enoyl-[acp]. (3R)-3-Hydroxyoctanoyl-[acyl-carrier protein] <=> trans-Oct-2-enoyl-[acp] + H2O (R04537, EC 4.2.1.59). Catalysed by 3-hydroxyacyl-[acyl-carrier protein] dehydratase / trans-2-decenoyl-[acyl-carrier protein] isomerase: fabA; 3-hydroxyacyl-[acyl-carrier-protein] dehydratase: fabZ, NT26_1982.
(12) trans-Oct-2-enoyl-[acp] <=> Octanoyl-[acp]. Octanoyl-[acp] + NAD+ <=> trans-Oct-2-enoyl-[acp] + NADH + H+ (R04958, EC 1.3.1.9). Catalysed by enoyl-[acyl-carrier protein] reductase I: fabI. Alternatively: Octanoyl-[acp] + NADP+ <=> trans-Oct-2-enoyl-[acp] + NADPH + H+ (R04959, EC 1.3.1.10). Catalysed by enoyl-[acyl-carrier protein] reductase I: fabI.
(13) Octanoyl-[acp] + Malonyl-[acyl-carrier protein] => 3-Oxodecanoyl-[acp]. Octanoyl-[acp] + Malonyl-[acyl-carrier protein] <=> 3-Oxodecanoyl-[acp] + CO2 + Acyl-carrier protein (R04960, EC 2.3.1.179, 2.3.1.41). Catalysed by 3-oxoacyl-[acyl-carrier-protein] synthase I: fabB; 3-oxoacyl-[acyl-carrier-protein] synthase II: fabF.
(14) 3-Oxodecanoyl-[acp] <=> (3R)-3-Hydroxydecanoyl-[acyl-carrier protein]. (3R)-3-Hydroxydecanoyl-[acyl-carrier protein] + NADP+ <=> 3-Oxodecanoyl-[acp] + NADPH (R04534, EC 1.1.1.100). Catalysed by 3-oxoacyl-[acyl-carrier protein] reductase: NT26_0346, NT26_0702, fabG, NT26_0941, NT26_2789, NT26_3071, NT26_4194.
(15) (3R)-3-Hydroxydecanoyl-[acyl-carrier protein] <=> trans-Dec-2-enoyl-[acp]. (3R)-3-Hydroxydecanoyl-[acyl-carrier protein] <=> trans-Dec-2-enoyl-[acp] + H2O (R04535, EC 4.2.1.59). Catalysed by 3-hydroxyacyl-[acyl-carrier protein] dehydratase / trans-2-decenoyl-[acyl-carrier protein] isomerase: fabA; 3-hydroxyacyl-[acyl-carrier-protein] dehydratase: fabZ, NT26_1982.
(16) trans-Dec-2-enoyl-[acp] <=> Decanoyl-[acp]. Decanoyl-[acp] + NAD+ <=> trans-Dec-2-enoyl-[acp] + NADH + H+ (R04961, EC 1.3.1.9). Catalysed by enoyl-[acyl-carrier protein] reductase I: fabI. Alternatively: Decanoyl-[acp] + NADP+ <=> trans-Dec-2-enoyl-[acp] + NADPH + H+ (R04962, EC 1.3.1.10). Catalysed by enoyl-[acyl-carrier protein] reductase I: fabI.
(17) Decanoyl-[acp] + Malonyl-[acyl-carrier protein] => 3-Oxododecanoyl-[acp]. Decanoyl-[acp] + Malonyl-[acyl-carrier protein] <=> 3-Oxododecanoyl-[acp] + CO2 + Acyl-carrier protein (R04963, EC 2.3.1.179, 2.3.1.41). Catalysed by 3-oxoacyl-[acyl-carrier-protein] synthase I: fabB; 3-oxoacyl-[acyl-carrier-protein] synthase II: fabF.
(18) 3-Oxododecanoyl-[acp] <=> (3R)-3-Hydroxydodecanoyl-[acyl-carrier protein]. (3R)-3-Hydroxydodecanoyl-[acyl-carrier protein] + NADP+ <=> 3-Oxododecanoyl-[acp] + NADPH + H+ (R04964, EC 1.1.1.100). Catalysed by 3-oxoacyl-[acyl-carrier protein] reductase: NT26_0346, NT26_0702, fabG, NT26_0941, NT26_2789, NT26_3071, NT26_4194.
(19) (3R)-3-Hydroxydodecanoyl-[acyl-carrier protein] <=> trans-Dodec-2-enoyl-[acp]. (3R)-3-Hydroxydodecanoyl-[acyl-carrier protein] <=> trans-Dodec-2-enoyl-[acp] + H2O (R04965, EC 4.2.1.59). Catalysed by 3-hydroxyacyl-[acyl-carrier protein] dehydratase / trans-2-decenoyl-[acyl-carrier protein] isomerase: fabA; 3-hydroxyacyl-[acyl-carrier-protein] dehydratase: fabZ, NT26_1982.
(20) trans-Dodec-2-enoyl-[acp] <=> Dodecanoyl-[acyl-carrier protein]. Dodecanoyl-[acyl-carrier protein] + NAD+ <=> trans-Dodec-2-enoyl-[acp] + NADH + H+ (R04724, EC 1.3.1.9). Catalysed by enoyl-[acyl-carrier protein] reductase I: fabI. Alternatively: Dodecanoyl-[acyl-carrier protein] + NADP+ <=> trans-Dodec-2-enoyl-[acp] + NADPH + H+ (R04725, EC 1.3.1.10). Catalysed by enoyl-[acyl-carrier protein] reductase I: fabI.
(21) Dodecanoyl-[acyl-carrier protein] + Malonyl-[acyl-carrier protein] => 3-Oxotetradecanoyl-[acp]. Dodecanoyl-[acyl-carrier protein] + Malonyl-[acyl-carrier protein] <=> 3-Oxotetradecanoyl-[acp] + CO2 + Acyl-carrier protein (R04726, EC 2.3.1.179, 2.3.1.41). Catalysed by 3-oxoacyl-[acyl-carrier-protein] synthase I: fabB; 3-oxoacyl-[acyl-carrier-protein] synthase II: fabF.
(22) 3-Oxotetradecanoyl-[acp] <=> (3R)-3-Hydroxytetradecanoyl-[acyl-carrier protein]. (3R)-3-Hydroxytetradecanoyl-[acyl-carrier protein] + NADP+ <=> 3-Oxotetradecanoyl-[acp] + NADPH + H+ (R04566, EC 1.1.1.100). Catalysed by 3-oxoacyl-[acyl-carrier protein] reductase: NT26_0346, NT26_0702, fabG, NT26_0941, NT26_2789, NT26_3071, NT26_4194.
(23) (3R)-3-Hydroxytetradecanoyl-[acyl-carrier protein] <=> trans-Tetradec-2-enoyl-[acp]. (3R)-3-Hydroxytetradecanoyl-[acyl-carrier protein] <=> trans-Tetradec-2-enoyl-[acp] + H2O (R04568, EC 4.2.1.59). Catalysed by 3-hydroxyacyl-[acyl-carrier protein] dehydratase / trans-2-decenoyl-[acyl-carrier protein] isomerase: fabA; 3-hydroxyacyl-[acyl-carrier-protein] dehydratase: fabZ, NT26_1982.
(24) trans-Tetradec-2-enoyl-[acp] <=> Tetradecanoyl-[acp]. Tetradecanoyl-[acp] + NAD+ <=> trans-Tetradec-2-enoyl-[acp] + NADH + H+ (R04966, EC 1.3.1.9). Catalysed by enoyl-[acyl-carrier protein] reductase I: fabI. Alternatively: Tetradecanoyl-[acp] + NADP+ <=> trans-Tetradec-2-enoyl-[acp] + NADPH + H+ (R04967, EC 1.3.1.10). Catalysed by enoyl-[acyl-carrier protein] reductase I: fabI.
(25) Tetradecanoyl-[acp] + Malonyl-[acyl-carrier protein] => 3-Oxohexadecanoyl-[acp]. Tetradecanoyl-[acp] + Malonyl-[acyl-carrier protein] <=> 3-Oxohexadecanoyl-[acp] + CO2 + Acyl-carrier protein (R04968, EC 2.3.1.179, 2.3.1.41). Catalysed by 3-oxoacyl-[acyl-carrier-protein] synthase I: fabB; 3-oxoacyl-[acyl-carrier-protein] synthase II: fabF.
(26) 3-Oxohexadecanoyl-[acp] <=> (3R)-3-Hydroxypalmitoyl-[acyl-carrier protein]. (3R)-3-Hydroxypalmitoyl-[acyl-carrier protein] + NADP+ <=> 3-Oxohexadecanoyl-[acp] + NADPH + H+ (R04543, EC 1.1.1.100). Catalysed by 3-oxoacyl-[acyl-carrier protein] reductase: NT26_0346, NT26_0702, fabG, NT26_0941, NT26_2789, NT26_3071, NT26_4194.
(27) (3R)-3-Hydroxypalmitoyl-[acyl-carrier protein] <=> trans-Hexadec-2-enoyl-[acp]. (3R)-3-Hydroxypalmitoyl-[acyl-carrier protein] <=> trans-Hexadec-2-enoyl-[acp] + H2O (R04544, EC 4.2.1.59). Catalysed by 3-hydroxyacyl-[acyl-carrier protein] dehydratase / trans-2-decenoyl-[acyl-carrier protein] isomerase: fabA; 3-hydroxyacyl-[acyl-carrier-protein] dehydratase: fabZ, NT26_1982.
(28) trans-Hexadec-2-enoyl-[acp] <=> Hexadecanoyl-[acp]. Hexadecanoyl-[acp] + NAD+ <=> trans-Hexadec-2-enoyl-[acp] + NADH + H+ (R04969, EC 1.3.1.9). Catalysed by enoyl-[acyl-carrier protein] reductase I: fabI. Alternatively: Hexadecanoyl-[acp] + NADP+ <=> trans-Hexadec-2-enoyl-[acp] + NADPH + H+ (R04970, EC 1.3.1.10). Catalysed by enoyl-[acyl-carrier protein] reductase I: fabI.

## Fatty acid biosynthesis, initiation (module M00082, complete in this genome)
(1) Acetyl-CoA <=> Malonyl-CoA. ATP + Acetyl-CoA + HCO3- <=> ADP + Orthophosphate + Malonyl-CoA (R00742, EC 6.4.1.2). Catalysed by acetyl-CoA carboxylase, biotin carboxylase subunit: accC (NT26_1326); acetyl-CoA carboxylase carboxyl transferase subunit alpha: accA (NT26_3451); acetyl-CoA carboxylase carboxyl transferase subunit beta: accD (NT26_3851); acetyl-CoA carboxylase biotin carboxyl carrier protein: accB (NT26_1327).
(2) Malonyl-CoA => Malonyl-[acyl-carrier protein]. Malonyl-CoA + Acyl-carrier protein <=> CoA + Malonyl-[acyl-carrier protein] (R01626, EC 2.3.1.39). Catalysed by [acyl-carrier-protein] S-malonyltransferase: fabD (NT26_1128).
(3) From the substrate of step 1: Acetyl-CoA => Acetyl-[acyl-carrier protein]. Reaction R01624. No gene is listed for this step.
(4) Acetyl-[acyl-carrier protein] + Malonyl-[acyl-carrier protein] => Acetoacetyl-[acp]. Reaction R04355 (fabB, fabF), as in step 1 of module M00083.
  Alternative to steps 3-4: Acetyl-CoA + Malonyl-[acyl-carrier protein] => Acetoacetyl-[acp]. Acetyl-CoA + Malonyl-[acyl-carrier protein] <=> Acetoacetyl-[acp] + CoA + CO2 (R10707, EC 2.3.1.180). Catalysed by 3-oxoacyl-[acyl-carrier-protein] synthase III: fabH (NT26_1211).

## Further reactions
  Hexadecanoic acid => Palmitoyl-CoA. ATP + Hexadecanoic acid + CoA <=> AMP + Palmitoyl-CoA + Diphosphate (R01280, EC 6.2.1.3). Catalysed by long-chain-fatty-acid---CoA ligase: fadD (NT26_0064), NT26_2240.
  Acyl-[acyl-carrier protein] + Malonyl-[acyl-carrier protein] => 3-Oxoacyl-[acyl-carrier protein]. Acyl-[acyl-carrier protein] + Malonyl-[acyl-carrier protein] <=> 3-Oxoacyl-[acyl-carrier protein] + CO2 + Acyl-carrier protein (R02768, EC 2.3.1.179, 2.3.1.41). Catalysed by 3-oxoacyl-[acyl-carrier-protein] synthase I: fabB; 3-oxoacyl-[acyl-carrier-protein] synthase II: fabF.
  3-Oxoacyl-[acyl-carrier protein] <=> (3R)-3-Hydroxyacyl-[acyl-carrier protein]. (3R)-3-Hydroxyacyl-[acyl-carrier protein] + NADP+ <=> 3-Oxoacyl-[acyl-carrier protein] + NADPH + H+ (R02767, EC 1.1.1.100). Catalysed by 3-oxoacyl-[acyl-carrier protein] reductase: NT26_0346, NT26_0702, fabG, NT26_0941, NT26_2789, NT26_3071, NT26_4194.
  (3R)-3-Hydroxyacyl-[acyl-carrier protein] <=> trans-2,3-Dehydroacyl-[acyl-carrier protein]. (3R)-3-Hydroxyacyl-[acyl-carrier protein] <=> trans-2,3-Dehydroacyl-[acyl-carrier protein] + H2O (R10208, EC 4.2.1.59). Catalysed by 3-hydroxyacyl-[acyl-carrier protein] dehydratase / trans-2-decenoyl-[acyl-carrier protein] isomerase: fabA; 3-hydroxyacyl-[acyl-carrier-protein] dehydratase: fabZ, NT26_1982.
  trans-2,3-Dehydroacyl-[acyl-carrier protein] <=> Acyl-[acyl-carrier protein]. Acyl-[acyl-carrier protein] + NAD+ <=> trans-2,3-Dehydroacyl-[acyl-carrier protein] + NADH + H+ (R01403, EC 1.3.1.9). Catalysed by enoyl-[acyl-carrier protein] reductase I: fabI.
  trans-2,3-Dehydroacyl-[acyl-carrier protein] <=> Acyl-[acyl-carrier protein]. Acyl-[acyl-carrier protein] + NADP+ <=> trans-2,3-Dehydroacyl-[acyl-carrier protein] + NADPH + H+ (R01404, EC 1.3.1.10). Catalysed by enoyl-[acyl-carrier protein] reductase I: fabI.
  Hexadecanoyl-[acp] + Malonyl-[acyl-carrier protein] => 3-Oxostearoyl-[acp]. Hexadecanoyl-[acp] + Malonyl-[acyl-carrier protein] <=> 3-Oxostearoyl-[acp] + Acyl-carrier protein + CO2 (R07762, EC 2.3.1.179, 2.3.1.41). Catalysed by 3-oxoacyl-[acyl-carrier-protein] synthase I: fabB; 3-oxoacyl-[acyl-carrier-protein] synthase II: fabF.
  3-Oxostearoyl-[acp] <=> (3R)-3-Hydroxyoctadecanoyl-[acyl-carrier protein]. 3-Oxostearoyl-[acp] + NADPH + H+ <=> (3R)-3-Hydroxyoctadecanoyl-[acyl-carrier protein] + NADP+ (R07763, EC 1.1.1.100). Catalysed by 3-oxoacyl-[acyl-carrier protein] reductase: NT26_0346, NT26_0702, fabG, NT26_0941, NT26_2789, NT26_3071, NT26_4194.
  (3R)-3-Hydroxyoctadecanoyl-[acyl-carrier protein] <=> (2E)-Octadecenoyl-[acp]. (3R)-3-Hydroxyoctadecanoyl-[acyl-carrier protein] <=> (2E)-Octadecenoyl-[acp] + H2O (R07764, EC 2.3.1.-, 4.2.1.-). Catalysed by 3-hydroxyacyl-[acyl-carrier-protein] dehydratase: fabZ, NT26_1982.
  (2E)-Octadecenoyl-[acp] <=> Octadecanoyl-[acyl-carrier protein]. (2E)-Octadecenoyl-[acp] + NADH + H+ <=> Octadecanoyl-[acyl-carrier protein] + NAD+ (R07765, EC 1.3.1.9). Catalysed by enoyl-[acyl-carrier protein] reductase I: fabI.
  trans-Dec-2-enoyl-[acp] <=> cis-Dec-3-enoyl-[acp] (R07639, EC 5.3.3.14). Catalysed by 3-hydroxyacyl-[acyl-carrier protein] dehydratase / trans-2-decenoyl-[acyl-carrier protein] isomerase: fabA.
  Long-chain fatty acid => Long-chain acyl-CoA. ATP + Long-chain fatty acid + CoA <=> AMP + Diphosphate + Long-chain acyl-CoA (R00390, EC 6.2.1.3). Catalysed by long-chain-fatty-acid---CoA ligase: fadD, NT26_2240.

## Other genes on the map
  NT26_0583: putative Acyl carrier protein [K02078]
  NT26_1130: Acyl carrier protein (ACP) (modular protein) [K02078]

## Modules complete in this genome
  beta-Oxidation, acyl-CoA synthesis (M00086)
  Fatty acid biosynthesis, initiation (M00082)
  Fatty acid biosynthesis, elongation (M00083)
